Glycolysis in Frigidibacter mobilis cai42

Genome GCF_001620265.1 (Alphaproteobacteria); 11 of 18 orthologous groups present.

- Glk, Glucokinase (COG0837; EC 2.7.1.2): AKL17_RS06025 (WP_066811677.1, 324 aa)
- Pgi, Glucose-6-phosphate isomerase (COG0166; EC 5.3.1.9): AKL17_RS11730 (WP_066813668.1, 536 aa)
- RbsK, 6-phosphofructokinase, ribokinase family (COG0524; EC 2.7.1.11): AKL17_RS02500 (WP_066809462.1, 329 aa), AKL17_RS07420 (WP_066812021.1, 303 aa), AKL17_RS10640 (WP_066813271.1, 285 aa), AKL17_RS21365 (WP_084739953.1, 292 aa), AKL17_RS25490 (WP_166507208.1, 272 aa)
- Fba, Fructose bisphosphate aldolase, class II (COG0191; EC 4.1.2.13): AKL17_RS00970 (WP_066808746.1, 359 aa)
- FbaB, Fructose bisphosphate aldolase, class IA (COG1830; EC 4.1.2.13): AKL17_RS12510 (WP_066813912.1, 309 aa)
- TpiA, Triosephosphate isomerase (COG0149; EC 5.3.1.1): AKL17_RS08280 (WP_066818284.1, 248 aa)
- GapA, Glyceraldehyde-3-phosphate dehydrogenase (COG0057; EC 1.2.1.12): AKL17_RS00975 (WP_066808748.1, 334 aa), AKL17_RS08395 (WP_066818288.1, 333 aa), AKL17_RS08400 (WP_066812276.1, 334 aa), AKL17_RS13890 (WP_066814325.1, 335 aa)
- Pgk, 3-phosphoglycerate kinase (COG0126; EC 2.7.2.3): AKL17_RS07910 (WP_066812111.1, 396 aa)
- GpmI, Phosphoglycerate mutase, BPG-independent (COG0696; EC 5.4.2.12): AKL17_RS00605 (WP_066808580.1, 506 aa)
- Eno, Enolase (COG0148; EC 4.2.1.11): AKL17_RS07940 (WP_066812120.1, 425 aa)
- PykF, Pyruvate kinase (COG0469; EC 2.7.1.40): AKL17_RS16455 (WP_236937837.1, 354 aa), AKL17_RS16920 (WP_066815441.1, 481 aa)
Not found in this genome: Hxk (COG5026), OxdD (COG2140), PfkA (COG0205), Pfk2 (COG4809), Fba1 (COG3588), GpmA (COG0588), ApgM (COG3635)
